Peptidoglycan biosynthesis - Pristimantibacillus lignocellulolyticus
KEGG pathway plig00550
Organism: Pristimantibacillus lignocellulolyticus (Prokaryotes > Bacteria > Bacilli > Pristimantibacillus)
Genes are placed on KEGG's reference pathway by orthology. The organism may not use every step.
Class: Metabolism > Glycan biosynthesis and metabolism

Peptidoglycan is a macromolecule made of long aminosugar strands cross-linked by short peptides. It forms the cell wall in bacteria surrounding the cytoplasmic membrane. The glycan strands are typically comprised of repeating N-acetylglucosamine (GlcNAc) and N-acetylmuramic acid (MurNAc) disaccharides. Each MurNAc is linked to a peptide of three to five amino acid residues. Disaccharide subunits are first assembled on the cytoplasmic side of the bacterial membrane on a polyisoprenoid anchor (lipid I and II). Polymerization of disaccharide subunits by transglycosylases and cross-linking of glycan strands by transpeptidases occur on the other side of the membrane. Bacterial cell wall biosynthesis inhibitors form a major class of antibiotics.

[Reactions]
* UDP-N-acetyl-alpha-D-glucosamine => UDP-N-acetyl-3-(1-carboxyvinyl)-D-glucosamine. Phosphoenolpyruvate + UDP-N-acetyl-alpha-D-glucosamine <=> UDP-N-acetyl-3-(1-carboxyvinyl)-D-glucosamine + Orthophosphate (R00660, EC 2.5.1.7). Catalysed by UDP-N-acetylglucosamine 1-carboxyvinyltransferase: NAG76_04620, murA (NAG76_07490), murA (NAG76_15235).
* UDP-N-acetyl-3-(1-carboxyvinyl)-D-glucosamine => UDP-N-acetylmuramate. UDP-N-acetylmuramate + NAD+ <=> UDP-N-acetyl-3-(1-carboxyvinyl)-D-glucosamine + NADH + H+ (R03191, EC 1.3.1.98). Catalysed by UDP-N-acetylmuramate dehydrogenase: murB (NAG76_11935), murB (NAG76_15230).
* UDP-N-acetylmuramate => UDP-N-acetylmuramoyl-L-alanine. ATP + UDP-N-acetylmuramate + L-Alanine <=> ADP + Orthophosphate + UDP-N-acetylmuramoyl-L-alanine (R03193, EC 6.3.2.8). Catalysed by UDP-N-acetylmuramate--alanine ligase: murC (NAG76_13680).
* UDP-N-acetylmuramoyl-L-alanine => UDP-N-acetylmuramoyl-L-alanyl-D-glutamate. ATP + UDP-N-acetylmuramoyl-L-alanine + D-Glutamate <=> ADP + Orthophosphate + UDP-N-acetylmuramoyl-L-alanyl-D-glutamate (R02783, EC 6.3.2.9). Catalysed by UDP-N-acetylmuramoylalanine--D-glutamate ligase: murD (NAG76_15215).
* UDP-N-acetylmuramoyl-L-alanyl-gamma-D-glutamyl-L-lysine + D-Alanyl-D-alanine => UDPMurNAc(oyl-L-Ala-D-gamma-Glu-L-Lys-D-Ala-D-Ala). ATP + UDP-N-acetylmuramoyl-L-alanyl-gamma-D-glutamyl-L-lysine + D-Alanyl-D-alanine <=> ADP + Orthophosphate + UDPMurNAc(oyl-L-Ala-D-gamma-Glu-L-Lys-D-Ala-D-Ala) (R04573, EC 6.3.2.10). Catalysed by UDP-N-acetylmuramoyl-tripeptide--D-alanyl-D-alanine ligase: NAG76_15205.
* UDPMurNAc(oyl-L-Ala-D-gamma-Glu-L-Lys-D-Ala-D-Ala) + di-trans,poly-cis-Undecaprenyl phosphate => MurAc(oyl-L-Ala-D-gamma-Glu-L-Lys-D-Ala-D-Ala)-diphospho-undecaprenol. UDPMurNAc(oyl-L-Ala-D-gamma-Glu-L-Lys-D-Ala-D-Ala) + di-trans,poly-cis-Undecaprenyl phosphate <=> UMP + MurAc(oyl-L-Ala-D-gamma-Glu-L-Lys-D-Ala-D-Ala)-diphospho-undecaprenol (R05629, EC 2.7.8.13). Catalysed by phospho-N-acetylmuramoyl-pentapeptide-transferase: mraY (NAG76_15210).
* MurAc(oyl-L-Ala-D-gamma-Glu-L-Lys-D-Ala-D-Ala)-diphospho-undecaprenol => Undecaprenyl-diphospho-N-acetylmuramoyl-(N-acetylglucosamine)-L-alanyl-gamma-D-glutamyl-L-lysyl-D-alanyl-D-alanine. MurAc(oyl-L-Ala-D-gamma-Glu-L-Lys-D-Ala-D-Ala)-diphospho-undecaprenol + UDP-N-acetyl-alpha-D-glucosamine <=> Undecaprenyl-diphospho-N-acetylmuramoyl-(N-acetylglucosamine)-L-alanyl-gamma-D-glutamyl-L-lysyl-D-alanyl-D-alanine + UDP (R05662, EC 2.4.1.227). Catalysed by UDP-N-acetylglucosamine--N-acetylmuramyl-(pentapeptide) pyrophosphoryl-undecaprenol N-acetylglucosamine transferase: murG (NAG76_15225).
* UDP-N-acetylmuramoyl-L-alanyl-D-glutamate => UDP-N-acetylmuramoyl-L-alanyl-gamma-D-glutamyl-meso-2,6-diaminopimelate. ATP + UDP-N-acetylmuramoyl-L-alanyl-D-glutamate + meso-2,6-Diaminoheptanedioate <=> ADP + Orthophosphate + UDP-N-acetylmuramoyl-L-alanyl-gamma-D-glutamyl-meso-2,6-diaminopimelate (R02788, EC 6.3.2.13). Catalysed by UDP-N-acetylmuramoyl-L-alanyl-D-glutamate--2,6-diaminopimelate ligase: NAG76_02695.
* UDP-N-acetylmuramoyl-L-alanyl-gamma-D-glutamyl-meso-2,6-diaminopimelate + D-Alanyl-D-alanine => UDP-N-acetylmuramoyl-L-alanyl-D-glutamyl-6-carboxy-L-lysyl-D-alanyl-D-alanine. ATP + UDP-N-acetylmuramoyl-L-alanyl-gamma-D-glutamyl-meso-2,6-diaminopimelate + D-Alanyl-D-alanine <=> ADP + Orthophosphate + UDP-N-acetylmuramoyl-L-alanyl-D-glutamyl-6-carboxy-L-lysyl-D-alanyl-D-alanine (R04617, EC 6.3.2.10). Catalysed by UDP-N-acetylmuramoyl-tripeptide--D-alanyl-D-alanine ligase: NAG76_15205.
* UDP-N-acetylmuramoyl-L-alanyl-D-glutamyl-6-carboxy-L-lysyl-D-alanyl-D-alanine + di-trans,poly-cis-Undecaprenyl phosphate => Undecaprenyl-diphospho-N-acetylmuramoyl-L-alanyl-D-glutamyl-meso-2,6-diaminopimeloyl-D-alanyl-D-alanine. UDP-N-acetylmuramoyl-L-alanyl-D-glutamyl-6-carboxy-L-lysyl-D-alanyl-D-alanine + di-trans,poly-cis-Undecaprenyl phosphate <=> UMP + Undecaprenyl-diphospho-N-acetylmuramoyl-L-alanyl-D-glutamyl-meso-2,6-diaminopimeloyl-D-alanyl-D-alanine (R05630, EC 2.7.8.13). Catalysed by phospho-N-acetylmuramoyl-pentapeptide-transferase: mraY.
* Undecaprenyl-diphospho-N-acetylmuramoyl-L-alanyl-D-glutamyl-meso-2,6-diaminopimeloyl-D-alanyl-D-alanine => Undecaprenyl-diphospho-N-acetylmuramoyl-(N-acetylglucosamine)-L-alanyl-D-glutamyl-meso-2,6-diaminopimeloyl-D-alanyl-D-alanine. Undecaprenyl-diphospho-N-acetylmuramoyl-L-alanyl-D-glutamyl-meso-2,6-diaminopimeloyl-D-alanyl-D-alanine + UDP-N-acetyl-alpha-D-glucosamine <=> Undecaprenyl-diphospho-N-acetylmuramoyl-(N-acetylglucosamine)-L-alanyl-D-glutamyl-meso-2,6-diaminopimeloyl-D-alanyl-D-alanine + UDP (R05032, EC 2.4.1.227). Catalysed by UDP-N-acetylglucosamine--N-acetylmuramyl-(pentapeptide) pyrophosphoryl-undecaprenol N-acetylglucosamine transferase: murG.
* UDP-N-acetyl-3-(1-carboxyvinyl)-D-glucosamine => UDP-N-acetylmuramate. UDP-N-acetylmuramate + NADP+ <=> UDP-N-acetyl-3-(1-carboxyvinyl)-D-glucosamine + NADPH + H+ (R03192, EC 1.3.1.98). Catalysed by UDP-N-acetylmuramate dehydrogenase: murB.
* D-Alanine <=> D-Alanyl-D-alanine. ATP + 2 D-Alanine <=> ADP + Orthophosphate + D-Alanyl-D-alanine (R01150, EC 6.3.2.4). Catalysed by D-alanine-D-alanine ligase: NAG76_02620.
* di-trans,poly-cis-Undecaprenol => di-trans,poly-cis-Undecaprenyl phosphate. ATP + di-trans,poly-cis-Undecaprenol <=> ADP + di-trans,poly-cis-Undecaprenyl phosphate (R05626, EC 2.7.1.66). Catalysed by undecaprenol kinase: NAG76_21250.
* trans,trans-Farnesyl diphosphate => di-trans,poly-cis-Undecaprenyl diphosphate. trans,trans-Farnesyl diphosphate + 8 Isopentenyl diphosphate <=> di-trans,poly-cis-Undecaprenyl diphosphate + 8 Diphosphate (R06447, EC 2.5.1.31). Catalysed by undecaprenyl diphosphate synthase: NAG76_16610.
* di-trans,poly-cis-Undecaprenyl diphosphate => di-trans,poly-cis-Undecaprenyl phosphate. di-trans,poly-cis-Undecaprenyl diphosphate + H2O <=> di-trans,poly-cis-Undecaprenyl phosphate + Orthophosphate (R05627, EC 3.6.1.27). Catalysed by undecaprenyl-diphosphatase: NAG76_02885, NAG76_17160.

[Other genes on the map]
* NAG76_01390: M15 family metallopeptidase [K07260; EC 3.4.17.14]
* NAG76_04660: PBP1A family penicillin-binding protein [K21464; EC 2.4.99.28, 3.4.16.4]
* NAG76_04825: M15 family metallopeptidase [K07260; EC 3.4.17.14]
* NAG76_05415: D-alanyl-D-alanine carboxypeptidase family protein [K07260; EC 3.4.17.14]
* NAG76_07240: D-alanyl-D-alanine carboxypeptidase [K07258; EC 3.4.16.4]
* NAG76_13730: rod shape-determining protein RodA [K05837; EC 2.4.99.28]
* NAG76_14830: PBP1A family penicillin-binding protein [K12555; EC 2.4.99.28, 3.4.16.4]
* NAG76_15195: penicillin-binding protein [K08724]
* NAG76_15200: stage V sporulation protein D [K08384]
* spoVE (NAG76_15220): stage V sporulation protein E [K03588; EC 2.4.99.28]
* NAG76_15580: transglycosylase domain-containing protein [K03693]
* ftsW (NAG76_15640): putative lipid II flippase FtsW [K03588; EC 2.4.99.28]
* NAG76_17645: D-alanyl-D-alanine carboxypeptidase family protein [K07260; EC 3.4.17.14]
* NAG76_19425: penicillin-binding protein [K12555; EC 2.4.99.28, 3.4.16.4]
* NAG76_20435: D-alanyl-D-alanine carboxypeptidase [K07258; EC 3.4.16.4]
* NAG76_20520: D-alanyl-D-alanine carboxypeptidase [K07258; EC 3.4.16.4]
* NAG76_22705: D-alanyl-D-alanine carboxypeptidase [K07258; EC 3.4.16.4]

[Compounds on the reference map, across all species]
UDP-N-acetyl-alpha-D-glucosamine; D-Alanine; trans,trans-Farnesyl diphosphate; UDP-N-acetylmuramoyl-L-alanyl-D-glutamate; D-Alanyl-D-alanine; UDP-N-acetylmuramate; UDP-N-acetylmuramoyl-L-alanine; di-trans,poly-cis-Undecaprenyl diphosphate; UDP-N-acetyl-3-(1-carboxyvinyl)-D-glucosamine; UDPMurNAc(oyl-L-Ala-D-gamma-Glu-L-Lys-D-Ala-D-Ala); MurAc(oyl-L-Ala-D-gamma-Glu-L-Lys-D-Ala-D-Ala)-diphospho-undecaprenol; UDP-N-acetylmuramoyl-L-alanyl-gamma-D-glutamyl-meso-2,6-diaminopimelate; UDP-N-acetylmuramoyl-L-alanyl-D-glutamyl-6-carboxy-L-lysyl-D-alanyl-D-alanine; UDP-N-acetylmuramoyl-L-alanyl-gamma-D-glutamyl-L-lysine; Undecaprenyl-diphospho-N-acetylmuramoyl-(N-acetylglucosamine)-L-alanyl-gamma-D-glutamyl-L-lysyl-D-alanyl-D-alanine; Undecaprenyl-diphospho-N-acetylmuramoyl-(N-acetylglucosamine)-L-alanyl-D-isoglutaminyl-L-lysyl-D-alanyl-D-alanine; Undecaprenyl-diphospho-N-acetylmuramoyl-(N-acetylglucosamine)-L-alanyl-D-isoglutaminyl-L-lysyl-(glycyl)5-D-alanyl-D-alanine; Crosslinked peptidoglycan; Undecaprenyl-diphospho-N-acetylmuramoyl-L-alanyl-D-glutamyl-meso-2,6-diaminopimeloyl-D-alanyl-D-alanine; Undecaprenyl-diphospho-N-acetylmuramoyl-(N-acetylglucosamine)-L-alanyl-D-glutamyl-meso-2,6-diaminopimeloyl-D-alanyl-D-alanine; Undecaprenyl-diphospho-N-acetylmuramoyl-(N-acetylglucosamine)-L-alanyl-D-isoglutaminyl-L-lysyl-(glycyl)-D-alanyl-D-alanine; Undecaprenyl-diphospho-N-acetylmuramoyl-(N-acetylglucosamine)-L-alanyl-D-isoglutaminyl-L-lysyl-(glycyl)3-D-alanyl-D-alanine; Undecaprenyl-diphospho-N-acetylmuramoyl-(N-acetylglucosamine)-L-alanyl-gamma-D-glutamyl-L-lysyl-(L-alanyl-L-alanyl)-D-alanyl-D-alanine; Undecaprenyl-diphospho-N-acetylmuramoyl-(N-acetylglucosamine)-L-alanyl-gamma-D-glutamyl-L-lysyl-(L-alanyl)-D-alanyl-D-alanine; di-trans,poly-cis-Undecaprenyl phosphate; di-trans,poly-cis-Undecaprenol; UDP-N-acetyl-alpha-D-muramoyl-L-alanyl-L-glutamate

[Related pathways]
* D-Amino acid metabolism; Amino sugar and nucleotide sugar metabolism; Terpenoid backbone biosynthesis
